N-acetylmuramate degradation in Paenibacillus apii

Class: Amino-sugar metabolism. Proteins placed by automatic annotation (unreviewed entries).

Member: N-acetylmuramic acid 6-phosphate etherase (EC 4.2.1.126). Genes: murQ (G5B47_10745, A0A6M1PRK8)
  N-acetyl-D-muramate 6-phosphate + H2O = N-acetyl-D-glucosamine 6-phosphate + (R)-lactate [RHEA:26410]
